One subsystem of AGORA2 Ruthenibacterium lactatiformans 668, a genome-scale metabolic model of Ruthenibacterium lactatiformans 668, version 2.01: 7 reactions and 4 genes.

- 5-amino-1-(5-phospho-D-ribosyl)imidazole-4-carboxylate + H+ => 5-amino-1-(5-phospho-D-ribosyl)imidazole + CO2 in the cytosol. 5aizc decarboxylase (EC 4.1.1.21), encoded by (ASJ35_RS09445 and unknown gene) or ASJ35_RS09445.
- 2-deoxyadenosine + phosphate <=> 2-Deoxy-D-ribose 1-phosphate + Adenine in the cytosol. Purine-Nucleoside Phosphorylase (Deoxyadenosine) (EC 2.4.2.1), encoded by ASJ35_RS03465.
- Deoxyguanosine + phosphate <=> 2-Deoxy-D-ribose 1-phosphate + Guanine in the cytosol. Purine-Nucleoside Phosphorylase (Deoxyguanosine) (EC 2.4.2.1, 2.4.2.4), encoded by ASJ35_RS03465.
- Deoxyinosine + phosphate <=> 2-Deoxy-D-ribose 1-phosphate + Hypoxanthine in the cytosol. Purine-Nucleoside Phosphorylase (Deoxyinosine) (EC 2.4.2.1, 2.4.2.4), encoded by ASJ35_RS03465.
- Inosine + phosphate <=> Hypoxanthine + alpha-D-Ribose 1-phosphate in the cytosol. Purine-Nucleoside Phosphorylase (Inosine) (EC 2.4.2.1, 2.4.2.15), encoded by ASJ35_RS03465.
- Guanosine + phosphate <=> Guanine + alpha-D-Ribose 1-phosphate in the cytosol. Purine-Nucleoside Phosphorylase (Guanosine) (EC 2.4.2.1, 2.4.2.15), encoded by ASJ35_RS03465.
- Diphosphate + Xanthosine 5-phosphate <=> 5-Phospho-alpha-D-ribose 1-diphosphate + Xanthine in the cytosol. Xanthine phosphoribosyltransferase, reversible (EC 2.4.2.22, 2.4.2.8), encoded by ASJ35_RS10225 or ASJ35_RS12380.

Genes: ASJ35_RS09445, ASJ35_RS03465, ASJ35_RS10225, ASJ35_RS12380

Subsystem: Purine catabolism